Pathway: Alanine, aspartate and glutamate metabolism - Babesia bigemina
KEGG pathway bbig00250
Organism: Babesia bigemina (Eukaryotes > Protists > Alveolates > Apicomplexans)
Genes are placed on KEGG's reference pathway by orthology. The organism may not use every step.
Only part of this genome's gene assignments is listed here.
Class: Metabolism > Amino acid metabolism

Reactions:
* L-Glutamate <=> Ammonia + 2-Oxoglutarate. L-Glutamate + NAD+ + H2O <=> 2-Oxoglutarate + Ammonia + NADH + H+ (R00243, EC 1.4.1.2). Catalysed by glutamate dehydrogenase: BBBOND_0313440.
* L-Glutamate <=> Ammonia + 2-Oxoglutarate. L-Glutamate + NADP+ + H2O <=> 2-Oxoglutarate + Ammonia + NADPH + H+ (R00248, EC 1.4.1.4). Catalysed by glutamate dehydrogenase (NADP+): BBBOND_0108050.
* L-Glutamine => Ammonia + L-Glutamate. L-Glutamine + H2O <=> L-Glutamate + Ammonia (R00256, EC 6.3.5.5). Catalysed by carbamoyl-phosphate synthase / aspartate carbamoyltransferase: BBBOND_0311560.
* L-Glutamine => Carbamoyl phosphate. 2 ATP + L-Glutamine + HCO3- + H2O <=> 2 ADP + Orthophosphate + L-Glutamate + Carbamoyl phosphate (R00575, EC 6.3.5.5). Catalysed by carbamoyl-phosphate synthase / aspartate carbamoyltransferase: BBBOND_0311560.
* L-Glutamine => D-Glucosamine 6-phosphate. L-Glutamine + D-Fructose 6-phosphate <=> L-Glutamate + D-Glucosamine 6-phosphate (R00768, EC 2.6.1.16). Catalysed by glutamine---fructose-6-phosphate transaminase (isomerizing): BBBOND_0403790.
* L-Aspartate => N6-(1,2-Dicarboxyethyl)-AMP. GTP + IMP + L-Aspartate <=> GDP + Orthophosphate + N6-(1,2-Dicarboxyethyl)-AMP (R01135, EC 6.3.4.4). Catalysed by adenylosuccinate synthase: BBBOND_0105340.
* N6-(1,2-Dicarboxyethyl)-AMP => Fumarate. N6-(1,2-Dicarboxyethyl)-AMP <=> Fumarate + AMP (R01083, EC 4.3.2.2). Catalysed by adenylosuccinate lyase: BBBOND_0302130.
* L-Aspartate => N-Carbamoyl-L-aspartate. Carbamoyl phosphate + L-Aspartate <=> Orthophosphate + N-Carbamoyl-L-aspartate (R01397, EC 2.1.3.2). Catalysed by aspartate carbamoyltransferase catalytic subunit: BBBOND_0207970; carbamoyl-phosphate synthase / aspartate carbamoyltransferase: BBBOND_0311560.
